Organism: Glycine max
Source: MapMan bin assignment (MapMan store resource 533)

DCL1-HYL1 complex (9):
- LOC100806833 (double-stranded RNA-binding protein 1)
- LOC100817569 (serrate RNA effector molecule)
- LOC100811631 (endoribonuclease Dicer homolog 1)
- LOC100796934 (G patch domain-containing protein TGH)
- LOC100788714 (serrate RNA effector molecule)
- LOC100782651 (double-stranded RNA-binding protein 1)
- LOC100500422 (uncharacterized LOC100500422)
- LOC100780953 (endoribonuclease Dicer homolog 1)
- LOC100811300 (serrate RNA effector molecule)

Regulatory protein (8):
- DRB2A (dsRNA-binding protein Drb2a)
- DRB2B (dsRNA-binding protein Drb2b)
- glyma.06g233100
- glyma.20g063900
- LOC100790730 (double-stranded RNA-binding protein 2)
- LOC100814005 (double-stranded RNA-binding protein 2-like)
- LOC100815739 (double-stranded RNA-binding protein 2-like)
- LOC100820350 (double-stranded RNA-binding protein 2)

Helicase (2):
LOC100792810, LOC100799264

Regulatory protein (RCF3) of HYL1-phosphorylation (2):
- LOC100782999 (RNA-binding KH domain-containing protein RCF3)
- LOC100804167 (RNA-binding KH domain-containing protein RCF3)

Association factor (2):
LOC100780414, LOC100812104

HYL1-interacting scaffold factor (2):
LOC102660010, LOC100791352

Regulatory helicase (4):
LOC100797375, LOC100793807, LOC100798885, LOC100798290

Methyltransferase (2):
HEN1A HEN1B

Cytidylyltransferase (10):
- LOC100787145 (uncharacterized LOC100787145)
- LOC100788864 (uncharacterized LOC100788864)
- LOC100797780 (uncharacterized LOC100797780)
- LOC100798838 (uncharacterized LOC100798838)
- LOC100800527 (uncharacterized LOC100800527)
- LOC100809742 (uncharacterized LOC100809742)
- LOC100813790 (uncharacterized LOC100813790)
- LOC100814626 (uncharacterized LOC100814626)
- LOC100815787 (uncharacterized LOC100815787)
- LOC100816328 (uncharacterized LOC100816328)

MapMan bin: RNA processing > mRNA silencing > miRNA pathway > miRNA biogenesis
Identifier: 16.5.2.1
Parent bin: RNA processing > mRNA silencing > miRNA pathway
Child terms with annotated genes: RNA processing > mRNA silencing > miRNA pathway > miRNA biogenesis > DCL1-HYL1 miRNA biogenesis complex (9); RNA processing > mRNA silencing > miRNA pathway > miRNA biogenesis > regulatory protein (DRB2) (8); RNA processing > mRNA silencing > miRNA pathway > miRNA biogenesis > RNA helicase (SMA1) (2); RNA processing > mRNA silencing > miRNA pathway > miRNA biogenesis > regulatory protein (RCF3) of HYL1-phosphorylation (2); RNA processing > mRNA silencing > miRNA pathway > miRNA biogenesis > pri-miRNA-DCL1 association factor (DAWDLE) (2); RNA processing > mRNA silencing > miRNA pathway > miRNA biogenesis > HYL1-interacting scaffold factor (CARP9) (2); RNA processing > mRNA silencing > miRNA pathway > miRNA biogenesis > regulatory RNA helicase (RH27/RH51) (4); RNA processing > mRNA silencing > miRNA pathway > miRNA biogenesis > methyltransferase (HEN1) (2); RNA processing > mRNA silencing > miRNA pathway > miRNA biogenesis > cytidylyltransferase (NTP2/6/7/8) (10)
